A KEGG organism pathway
Organism: Aquella oligotrophica (Prokaryotes > Bacteria > Betaproteobacteria > Aquella)
Derived from the reference map by orthology, which does not show that the pathway is active here.

Reactions
L-Aspartate => 4-Phospho-L-aspartate. ATP + L-Aspartate <=> ADP + 4-Phospho-L-aspartate (R00480, EC 2.7.2.4). Catalysed by aspartate kinase: CUN60_02290; bifunctional aspartokinase / homoserine dehydrogenase 1: CUN60_11415.
Pyruvate + L-Aspartate 4-semialdehyde => (2S,4S)-4-Hydroxy-2,3,4,5-tetrahydrodipicolinate. L-Aspartate 4-semialdehyde + Pyruvate <=> (2S,4S)-4-Hydroxy-2,3,4,5-tetrahydrodipicolinate + H2O (R10147, EC 4.3.3.7). Catalysed by 4-hydroxy-tetrahydrodipicolinate synthase: CUN60_11330.
(2S,4S)-4-Hydroxy-2,3,4,5-tetrahydrodipicolinate => 2,3,4,5-Tetrahydrodipicolinate. 2,3,4,5-Tetrahydrodipicolinate + NAD+ + H2O <=> (2S,4S)-4-Hydroxy-2,3,4,5-tetrahydrodipicolinate + NADH + H+ (R04198, EC 1.17.1.8). Catalysed by 4-hydroxy-tetrahydrodipicolinate reductase: CUN60_11335, CUN60_08500.
(2S,4S)-4-Hydroxy-2,3,4,5-tetrahydrodipicolinate => 2,3,4,5-Tetrahydrodipicolinate. 2,3,4,5-Tetrahydrodipicolinate + NADP+ + H2O <=> (2S,4S)-4-Hydroxy-2,3,4,5-tetrahydrodipicolinate + NADPH + H+ (R04199, EC 1.17.1.8). Catalysed by 4-hydroxy-tetrahydrodipicolinate reductase: CUN60_11335, CUN60_08500.

Other genes on the map
asd (CUN60_05405): aspartate-semialdehyde dehydrogenase [K00133; EC 1.2.1.11]

This pathway is Monobactam biosynthesis - Aquella oligotrophica.
KEGG pathway nba00261
Class: Metabolism > Biosynthesis of other secondary metabolites
